Organism: Hansschlegelia zhihuaiae. Proteins placed by automatic annotation (unreviewed entries).

Sub-pathway: L-cysteine from L-serine
Step 1 of 2: serine O-acetyltransferase (EC 2.3.1.30). Genes: cysE (EK403_18910, A0A4Q0M945)
  L-serine + acetyl-CoA = O-acetyl-L-serine + CoA [RHEA:24560]

Pathway: L-cysteine biosynthesis (amino-acid biosynthesis) in Hansschlegelia zhihuaiae.
